Pathway: Purine metabolism - Allobaculum sp. Allo2
KEGG pathway allo00230
Organism: Allobaculum sp. Allo2 (Prokaryotes > Bacteria > other Bacillota > Allobaculum)
Derived from the reference map by orthology, which does not show that the pathway is active here.
Only part of this genome's gene assignments is listed here.
Class: Metabolism > Nucleotide metabolism

## De novo purine biosynthesis, PRPP + glutamine => IMP (module M00048, partly present)
Step 1: 5-Phospho-alpha-D-ribose 1-diphosphate + L-Glutamine => 5-Phosphoribosylamine. 5-Phosphoribosylamine + Diphosphate + L-Glutamate <=> L-Glutamine + 5-Phospho-alpha-D-ribose 1-diphosphate + H2O (R01072, EC 2.4.2.14). Catalysed by amidophosphoribosyltransferase: purF (KWG61_02085), purF (KWG61_02090).
Step 2: 5-Phosphoribosylamine => 5'-Phosphoribosylglycinamide. ATP + 5-Phosphoribosylamine + Glycine <=> ADP + Orthophosphate + 5'-Phosphoribosylglycinamide (R04144, EC 6.3.4.13). Catalysed by phosphoribosylamine---glycine ligase: KWG61_02520.
Step 3: 5'-Phosphoribosylglycinamide => 5'-Phosphoribosyl-N-formylglycinamide. 10-Formyltetrahydrofolate + 5'-Phosphoribosylglycinamide <=> Tetrahydrofolate + 5'-Phosphoribosyl-N-formylglycinamide (R04325, EC 2.1.2.2). Catalysed by phosphoribosylglycinamide formyltransferase 1: purN (KWG61_11570).
Step 4: 5'-Phosphoribosyl-N-formylglycinamide => 2-(Formamido)-N1-(5'-phosphoribosyl)acetamidine. Reaction R04463.
Step 5: 2-(Formamido)-N1-(5'-phosphoribosyl)acetamidine => Aminoimidazole ribotide. ATP + 2-(Formamido)-N1-(5'-phosphoribosyl)acetamidine <=> ADP + Orthophosphate + Aminoimidazole ribotide (R04208, EC 6.3.3.1). Catalysed by phosphoribosylformylglycinamidine cyclo-ligase: purM (KWG61_11575).
Step 6: Aminoimidazole ribotide => 5-Carboxyamino-1-(5-phospho-D-ribosyl)imidazole. Reaction R07404.
Step 7: 5-Carboxyamino-1-(5-phospho-D-ribosyl)imidazole <=> 1-(5-Phospho-D-ribosyl)-5-amino-4-imidazolecarboxylate (R07405, EC 5.4.99.18). Catalysed by 5-(carboxyamino)imidazole ribonucleotide mutase: purE (KWG61_11585).
Step 8: 1-(5-Phospho-D-ribosyl)-5-amino-4-imidazolecarboxylate <=> 1-(5'-Phosphoribosyl)-5-amino-4-(N-succinocarboxamide)-imidazole. Reaction R04591.
Step 9: 1-(5'-Phosphoribosyl)-5-amino-4-(N-succinocarboxamide)-imidazole <=> 1-(5'-Phosphoribosyl)-5-amino-4-imidazolecarboxamide. Reaction R04559.
Step 10: 1-(5'-Phosphoribosyl)-5-amino-4-imidazolecarboxamide => 1-(5'-Phosphoribosyl)-5-formamido-4-imidazolecarboxamide. 10-Formyltetrahydrofolate + 1-(5'-Phosphoribosyl)-5-amino-4-imidazolecarboxamide <=> Tetrahydrofolate + 1-(5'-Phosphoribosyl)-5-formamido-4-imidazolecarboxamide (R04560, EC 2.1.2.3). Catalysed by phosphoribosylaminoimidazolecarboxamide formyltransferase / IMP cyclohydrolase: purH (KWG61_11565).
Step 11: 1-(5'-Phosphoribosyl)-5-formamido-4-imidazolecarboxamide <=> IMP. IMP + H2O <=> 1-(5'-Phosphoribosyl)-5-formamido-4-imidazolecarboxamide (R01127, EC 3.5.4.10). Catalysed by phosphoribosylaminoimidazolecarboxamide formyltransferase / IMP cyclohydrolase: purH.

## Further reactions
* IMP => N6-(1,2-Dicarboxyethyl)-AMP. GTP + IMP + L-Aspartate <=> GDP + Orthophosphate + N6-(1,2-Dicarboxyethyl)-AMP (R01135, EC 6.3.4.4). Catalysed by adenylosuccinate synthase: KWG61_05980.
* GMP <=> GDP. ATP + GMP <=> ADP + GDP (R00332, EC 2.7.4.8). Catalysed by guanylate kinase: gmk (KWG61_10300).
* dGMP <=> dGDP. ATP + dGMP <=> ADP + dGDP (R02090, EC 2.7.4.8). Catalysed by guanylate kinase: gmk.
* dZMP => dZDP. dZMP + ATP <=> dZDP + ADP (R12852, EC 2.7.4.8). Catalysed by guanylate kinase: gmk.
